NAD(+) biosynthesis in Sphingomonas turrisvirgatae

Class: Cofactor biosynthesis. Proteins placed by automatic annotation (unreviewed entries).

Sub-pathway: iminoaspartate from L-aspartate (dehydrogenase route)
Step 1 of 1: aspartate dehydrogenase (EC 1.4.1.21). Genes: nadX (BFL28_05890, A0A1E3LS17)
  L-aspartate + NADP(+) + H2O = oxaloacetate + NH4(+) + NADPH + H(+) [RHEA:11784]
  L-aspartate + NAD(+) + H2O = oxaloacetate + NH4(+) + NADH + H(+) [RHEA:11788]

Sub-pathway: iminoaspartate from L-aspartate (oxidase route)
Step 1 of 1: L-aspartate oxidase (EC 1.4.3.16). Genes: BFL28_17015 (A0A1E3LWQ4)
  L-aspartate + O2 = iminosuccinate + H2O2 [RHEA:25876]

Sub-pathway: quinolinate from iminoaspartate
Step 1 of 1: quinolinate synthase (EC 2.5.1.72). Genes: nadA (BFL28_11025, A0A1E3M1U6)
  iminosuccinate + dihydroxyacetone phosphate = quinolinate + phosphate + 2 H2O + H(+) [RHEA:25888]

Sub-pathway: nicotinate D-ribonucleotide from quinolinate
Step 1 of 1: nicotinate-nucleotide diphosphorylase (carboxylating) (EC 2.4.2.19). Genes: BFL28_15515 (A0A1E3LWH7), BFL28_10975 (A0A1E3LZT4)
  nicotinate beta-D-ribonucleotide + CO2 + diphosphate = quinolinate + 5-phospho-alpha-D-ribose 1-diphosphate + 2 H(+) [RHEA:12733]

Sub-pathway: deamido-NAD(+) from nicotinate D-ribonucleotide
Step 1 of 1: nicotinate-nucleotide adenylyltransferase (EC 2.7.7.18). Genes: nadD (BFL28_15140, A0A1E3LWP4)
  nicotinate beta-D-ribonucleotide + ATP + H(+) = deamido-NAD(+) + diphosphate [RHEA:22860]

Sub-pathway: NAD(+) from deamido-NAD(+) (L-Gln route)
Step 1 of 1: NAD(+) synthase (glutamine-hydrolyzing) (EC 6.3.5.1). Genes: nadE (BFL28_16450, A0A1E3LW08)
  deamido-NAD(+) + L-glutamine + ATP + H2O = L-glutamate + AMP + diphosphate + NAD(+) + H(+) [RHEA:24384]
